# Glycine, serine and threonine metabolism - Desulfosarcina ovata subsp. sediminis
KEGG pathway dov00260
Organism: Desulfosarcina ovata subsp. sediminis (Prokaryotes > Bacteria > Thermodesulfobacteriota > Desulfosarcina)
The steps and any description are KEGG's general ones. This genome's genes are matched to them by orthology.
Class: Metabolism > Amino acid metabolism

Threonine biosynthesis, aspartate => homoserine => threonine (module M00018, complete in this genome):
(1) L-Aspartate => 4-Phospho-L-aspartate. ATP + L-Aspartate <=> ADP + 4-Phospho-L-aspartate (R00480, EC 2.7.2.4). Catalysed by aspartate kinase: DSCO28_11930.
(2) 4-Phospho-L-aspartate => L-Aspartate 4-semialdehyde. L-Aspartate 4-semialdehyde + Orthophosphate + NADP+ <=> 4-Phospho-L-aspartate + NADPH + H+ (R02291, EC 1.2.1.11). Catalysed by aspartate-semialdehyde dehydrogenase: asd (DSCO28_53390).
(3) L-Aspartate 4-semialdehyde <=> L-Homoserine. L-Homoserine + NAD+ <=> L-Aspartate 4-semialdehyde + NADH + H+ (R01773, EC 1.1.1.3). Catalysed by homoserine dehydrogenase: hom (DSCO28_30480). Alternatively: L-Homoserine + NADP+ <=> L-Aspartate 4-semialdehyde + NADPH + H+ (R01775, EC 1.1.1.3). Catalysed by homoserine dehydrogenase: hom.
(4) L-Homoserine => O-Phospho-L-homoserine. ATP + L-Homoserine <=> ADP + O-Phospho-L-homoserine (R01771, EC 2.7.1.39). Catalysed by phosphoserine / homoserine phosphotransferase: thrH (DSCO28_30470).
(5) O-Phospho-L-homoserine => L-Threonine. O-Phospho-L-homoserine + H2O <=> L-Threonine + Orthophosphate (R01466, EC 4.2.3.1). Catalysed by threonine synthase: thrC_1 (DSCO28_35110), thrC_2 (DSCO28_65470).

Serine biosynthesis, glycerate-3P => serine (module M00020, complete in this genome):
(1) 3-Phospho-D-glycerate <=> 3-Phosphonooxypyruvate. 3-Phospho-D-glycerate + NAD+ <=> 3-Phosphonooxypyruvate + NADH + H+ (R01513, EC 1.1.1.95). Catalysed by D-3-phosphoglycerate dehydrogenase / 2-oxoglutarate reductase: serA_1 (DSCO28_05640), DSCO28_57970, serA_2 (DSCO28_60680).
(2) 3-Phosphonooxypyruvate <=> O-Phospho-L-serine. O-Phospho-L-serine + 2-Oxoglutarate <=> 3-Phosphonooxypyruvate + L-Glutamate (R04173, EC 2.6.1.52). Catalysed by phosphoserine aminotransferase: serC (DSCO28_35370).
(3) O-Phospho-L-serine => L-Serine. O-Phospho-L-serine + H2O <=> L-Serine + Orthophosphate (R00582, EC 3.1.3.3). Catalysed by phosphoserine / homoserine phosphotransferase: thrH.

Glycine cleavage system (module M00621, complete in this genome):
(1) Glycine + Lipoylprotein <=> [Protein]-S8-aminomethyldihydrolipoyllysine + CO2 (R03425, EC 1.4.4.2). Catalysed by glycine cleavage system P protein (glycine dehydrogenase) subunit 1: gcvP (DSCO28_04590), DSCO28_42410; glycine cleavage system P protein (glycine dehydrogenase) subunit 2: DSCO28_04600, gcvPB (DSCO28_42420).
(2) [Protein]-S8-aminomethyldihydrolipoyllysine + Tetrahydrofolate <=> Dihydrolipoylprotein + 5,10-Methylenetetrahydrofolate + Ammonia (R04125, EC 2.1.2.10). Catalysed by glycine cleavage system T protein (aminomethyltransferase): DSCO28_42390.
(3) Dihydrolipoylprotein => Lipoylprotein. Dihydrolipoylprotein + NAD+ <=> Lipoylprotein + NADH + H+ (R03815, EC 1.8.1.4). Catalysed by dihydrolipoyl dehydrogenase: lpdA_1 (DSCO28_16760), lpdA-1 (DSCO28_50160), lpdA_2 (DSCO28_52050), DSCO28_63940.
(4) From the substrate of step 2: Glycine + Tetrahydrofolate => Ammonia + 5,10-Methylenetetrahydrofolate. Glycine + Tetrahydrofolate + NAD+ <=> 5,10-Methylenetetrahydrofolate + Ammonia + CO2 + NADH + H+ (R01221, EC 1.4.1.27). Catalysed by glycine cleavage system P protein (glycine dehydrogenase) subunit 1: gcvP, DSCO28_42410; glycine cleavage system P protein (glycine dehydrogenase) subunit 2: DSCO28_04600, gcvPB; dihydrolipoyl dehydrogenase: lpdA_1, lpdA-1, lpdA_2, DSCO28_63940; glycine cleavage system T protein (aminomethyltransferase): DSCO28_42390; glycine cleavage system H protein: gcvH (DSCO28_42400).

Further reactions:
Glycine <=> L-Serine. 5,10-Methylenetetrahydrofolate + Glycine + H2O <=> Tetrahydrofolate + L-Serine (R00945, EC 2.1.2.1). Catalysed by glycine hydroxymethyltransferase: glyA (DSCO28_49890).
L-Threonine <=> Glycine. L-Threonine <=> Glycine + Acetaldehyde (R00751, EC 4.1.2.48). Catalysed by threonine aldolase: ltaA (DSCO28_35340).
Glycine <=> L-2-Amino-3-oxobutanoic acid. Acetyl-CoA + Glycine <=> CoA + L-2-Amino-3-oxobutanoic acid (R00371, EC 2.3.1.29). Catalysed by glycine C-acetyltransferase: kbl (DSCO28_61430).
Aminoacetone => Methylglyoxal. Aminoacetone + H2O + Oxygen <=> Methylglyoxal + Ammonia + Hydrogen peroxide (R02529, EC 1.4.3.4). Catalysed by monoamine oxidase: DSCO28_56820.
Glycine <=> L-Allothreonine. L-Allothreonine <=> Glycine + Acetaldehyde (R06171, EC 4.1.2.48). Catalysed by threonine aldolase: ltaA.
L-Threonine => L-2-Amino-3-oxobutanoic acid. L-Threonine + NAD+ <=> L-2-Amino-3-oxobutanoic acid + NADH + H+ (R01465, EC 1.1.1.103). Catalysed by threonine 3-dehydrogenase: tdh (DSCO28_61420).
L-Serine <=> D-Serine (R00589, EC 5.1.1.10). Catalysed by amino-acid racemase: ygeA (DSCO28_48010).
L-Serine => Phosphatidylserine. CDP-diacylglycerol + L-Serine <=> CMP + Phosphatidylserine (R01800, EC 2.7.8.8). Catalysed by CDP-diacylglycerol---serine O-phosphatidyltransferase: DSCO28_33790.
L-Serine => L-Tryptophan. L-Serine + Indoleglycerol phosphate <=> L-Tryptophan + D-Glyceraldehyde 3-phosphate + H2O (R02722, EC 4.2.1.20). Catalysed by tryptophan synthase alpha chain: trpA (DSCO28_27980); tryptophan synthase beta chain: trpB (DSCO28_27990); tryptophan synthase beta chain: trpB-2 (DSCO28_49640).
D-Glycerate => 2-Phospho-D-glycerate. D-Glycerate + ATP <=> 2-Phospho-D-glycerate + ADP (R08572, EC 2.7.1.165). Catalysed by glycerate 2-kinase: DSCO28_41950.
2-Phospho-D-glycerate <=> 3-Phospho-D-glycerate (R01518, EC 5.4.2.11, 5.4.2.12). Catalysed by 2,3-bisphosphoglycerate-dependent phosphoglycerate mutase: DSCO28_37550; 2,3-bisphosphoglycerate-independent phosphoglycerate mutase: gpmI (DSCO28_51790).

Modules complete in this genome:
Serine biosynthesis, glycerate-3P => serine (M00020)
Threonine biosynthesis, aspartate => homoserine => threonine (M00018)
Glycine cleavage system (M00621)
